Neutrophil extracellular trap formation - Physeter macrocephalus (sperm whale)
KEGG pathway pcad04613
Organism: Physeter macrocephalus (sperm whale) (Eukaryotes > Animals > Mammals > Artiodactyla)
Projected from a reference pathway through KEGG orthologs, so not all of it need apply to this organism.
Class: Organismal Systems > Immune system

## Interactions and regulation (reference wiring, genes placed by orthology)
Key: -> activation, -| inhibition, => induced expression, =| repressed expression, --- binding, -+- dissociation, ..> indirect effect, -/- lost interaction, ... state change.
102990877 [FCGR3] -> SYK
SYK -> MAP3K7
MAP3K7 -> MAP2K1/MAP2K2 (phosphorylation)
MAP2K1/MAP2K2 -> MAPK1/MAPK3 (phosphorylation)
MAPK1/MAPK3 -> the complex of CYBB + CYBA + NCF1 + NCF2 + RAC1/RAC2/102979195 [RAC1] + NCF4 (indirect effect)
the complex of CYBB + CYBA + NCF1 + NCF2 + RAC1/RAC2/102979195 [RAC1] + NCF4 -> Hydrogen peroxide/Superoxide
Hydrogen peroxide/Superoxide -> ELANE (indirect effect)
ELANE ... ELANE
RAF1 -> MAP2K1/MAP2K2 (phosphorylation)
TLR7/TLR8 -> the complex of CYBB + CYBA + NCF1 + NCF2 + RAC1/RAC2/102979195 [RAC1] + NCF4 (indirect effect)
12-O-Tetradecanoylphorbol 13-acetate -> PRKCA/PRKCB/PRKCG (indirect effect)
PRKCA/PRKCB/PRKCG -> ATG7
PRKCA/PRKCB/PRKCG -> the complex of CYBB + CYBA + NCF1 + NCF2 + RAC1/RAC2/102979195 [RAC1] + NCF4 (indirect effect)
SRC -> 112062432 [FCGR2A]; ITGB2/102987095 [ITGAM]; ITGB2/102973622 [ITGAL]; 102974795 [CLEC7A]; 102987095 [ITGAM]; C5AR1
112062432 [FCGR2A] --- SYK
SYK -> PLCB3 group (PLCB3, PLCB1, PLCB2, PLCB4, PLCG1, PLCG2); PIK3CB group (PIK3CB, PIK3CD, PIK3CA, PIK3R3, PIK3R1, PIK3R2)
SYK -> MAPK1/MAPK3 (indirect effect)
PLCB3 group -> Diacylglycerol; D-myo-Inositol 1,4,5-trisphosphate
Diacylglycerol -> PRKCA/PRKCB/PRKCG
PIK3CB group -> Phosphatidylinositol-3,4,5-trisphosphate
Phosphatidylinositol-3,4,5-trisphosphate -> AKT3/AKT1/102990087 [AKT]; NFKB1/RELA
AKT3/AKT1/102990087 [AKT] -> MTOR (indirect effect)
MTOR -> ATG7 (indirect effect)
102974795 [CLEC7A] --- SYK
ITGB2/102973622 [ITGAL] --- SYK
ITGB2/102987095 [ITGAM] --- SYK
C5AR1 --- SYK
C5AR1 -> Calcium cation (indirect effect)
Calcium cation -> 102986079 [PADI4] (indirect effect)
102986079 [PADI4] ... 102986079 [PADI4]
102987095 [ITGAM] --- SYK
102987095 [ITGAM] -> Calcium cation (indirect effect)
VDAC1 group (VDAC1, VDAC2, VDAC3, SLC25A5, SLC25A31, SLC25A6, SLC25A4, 102974857 [VDAC1], 102992414 [VDAC1], 112066461 [VDAC3], 102996437 [SLC25A4S], 102979394 [PPIF]) -> Hydrogen peroxide/Superoxide (indirect effect)
MPO ... MPO
beta-D-Glucan -> ITGB2/102987095 [ITGAM]; ITGB2/102973622 [ITGAL]
beta-D-Glucan -> 102974795 [CLEC7A]
Mannan -> ITGB2/102987095 [ITGAM]; ITGB2/102973622 [ITGAL]
C3 -> 102987095 [ITGAM]
C5 -> C5AR1
Lipopolysaccharide -> TLR2; TLR4
TLR4 -> MAPK12 group (MAPK12, MAPK11, MAPK14, MAPK13) (indirect effect)
TLR2 -> MAPK1/MAPK3 (indirect effect)
the complex of ITGA2B + ITGB3 --- FGA/FGB/FGG
FGA/FGB/FGG --- ITGB2/102987095 [ITGAM]
HMGB1 -> TLR2; TLR4
VWF --- ITGB2/102987095 [ITGAM]
102987795 [CASP4] -> GSDMD
SELP -> 129391345 [SELPLG]
HMGB1 -> AGER
CASP1 -> GSDMD

## Genes
PIK3CB (102977108): phosphatidylinositol 4,5-bisphosphate 3-kinase catalytic subunit beta isoform [K00922; EC 2.7.1.153]
PIK3CD (102978952): phosphatidylinositol 4,5-bisphosphate 3-kinase catalytic subunit delta isoform [K00922; EC 2.7.1.153]
PIK3CA (102986098): phosphatidylinositol 4,5-bisphosphate 3-kinase catalytic subunit alpha isoform [K00922; EC 2.7.1.153]
PLCG1 (102992700): 1-phosphatidylinositol 4,5-bisphosphate phosphodiesterase gamma-1 isoform X1 [K01116; EC 3.1.4.11]
102973677: cathepsin G isoform X1 [K01319; EC 3.4.21.20]
102984870: cathepsin G-like isoform X1 [K01319; EC 3.4.21.20]
112067657: cathepsin G-like isoform X1 [K01319; EC 3.4.21.20]
ELANE (102995281): neutrophil elastase [K01327; EC 3.4.21.37]
CASP1 (102982110): caspase-1 [K01370; EC 3.4.22.36]
NFKB1 (102981135): nuclear factor NF-kappa-B p105 subunit isoform X1 [K02580]
PIK3R3 (102975555): phosphatidylinositol 3-kinase regulatory subunit gamma [K02649]
PIK3R1 (102991192): phosphatidylinositol 3-kinase regulatory subunit alpha isoform X2 [K02649]
PIK3R2 (102991779): phosphatidylinositol 3-kinase regulatory subunit beta [K02649]
PRKCA (102974888): protein kinase C alpha type [K02677; EC 2.7.11.13]
VWF (102980033): von Willebrand factor [K03900]
FGA (102981133): fibrinogen alpha chain [K03903]
FGB (102980493): fibrinogen beta chain [K03904]
FGG (102981412): fibrinogen gamma chain [K03905]
C3 (102979432): complement C3 [K03990]
C5 (102979563): complement C5 [K03994]
C5AR1 (102976859): C5a anaphylatoxin chemotactic receptor 1 [K04010]
RAF1 (102987866): RAF proto-oncogene serine/threonine-protein kinase isoform X2 [K04366; EC 2.7.11.1]
MAP2K1 (102992191): dual specificity mitogen-activated protein kinase kinase 1 [K04368; EC 2.7.12.2]
MAP2K2 (102994150): dual specificity mitogen-activated protein kinase kinase 2 [K04369; EC 2.7.12.2]
MAPK1 (102984305): mitogen-activated protein kinase 1 [K04371; EC 2.7.11.24]
MAPK3 (102989074): mitogen-activated protein kinase 3 [K04371; EC 2.7.11.24]
102979195: rho-related BTB domain-containing protein 2 [K04392]
RAC1 (102990276): ras-related C3 botulinum toxin substrate 1 isoform X2 [K04392]
102987795: caspase-13 isoform X1 [K04394; EC 3.4.22.57, 3.4.22.64]
MAP3K7 (102995727): mitogen-activated protein kinase kinase kinase 7 isoform X1 [K04427; EC 2.7.11.25]
MAPK12 (102977531): mitogen-activated protein kinase 12 isoform X3 [K04441; EC 2.7.11.24]
MAPK11 (102977994): mitogen-activated protein kinase 11 isoform X1 [K04441; EC 2.7.11.24]
MAPK14 (102989111): mitogen-activated protein kinase 14 isoform X1 [K04441; EC 2.7.11.24]
MAPK13 (102990302): mitogen-activated protein kinase 13 isoform X3 [K04441; EC 2.7.11.24]
AKT3 (102976971): RAC-gamma serine/threonine-protein kinase isoform X3 [K04456; EC 2.7.11.1]
AKT1 (102981524): RAC-alpha serine/threonine-protein kinase isoform X1 [K04456; EC 2.7.11.1]
102990087: RAC-beta serine/threonine-protein kinase [K04456; EC 2.7.11.1]
RELA (102974198): transcription factor p65 isoform X1 [K04735]
CLCN4 (102977931): chloride channel 3/4/5 [K05012]
CLCN5 (102983537): chloride channel 3/4/5 [K05012]
CLCN3 (102985829): chloride channel 3/4/5 [K05012]
TLR7 (102990770): toll-like receptor 7 isoform X1 [K05404]
ACTG1 (102988048): actin, cytoplasmic 2 [K05692]
102988905: actin, cytoplasmic 1 [K05692]
112063645: actin, cytoplasmic 1 isoform X2 [K05692]
SRC (102983882): proto-oncogene tyrosine-protein kinase Src isoform X1 [K05704; EC 2.7.10.2]
102973622: integrin alpha-L [K05718]
SYK (102993186): tyrosine-protein kinase SYK [K05855; EC 2.7.10.2]
PLCB3 (102974165): 1-phosphatidylinositol 4,5-bisphosphate phosphodiesterase beta-3 [K05858; EC 3.1.4.11]
PLCB1 (102983015): 1-phosphatidylinositol 4,5-bisphosphate phosphodiesterase beta-1 isoform X1 [K05858; EC 3.1.4.11]
PLCB2 (102985636): 1-phosphatidylinositol 4,5-bisphosphate phosphodiesterase beta-2 [K05858; EC 3.1.4.11]
PLCB4 (102995357): 1-phosphatidylinositol 4,5-bisphosphate phosphodiesterase beta-4 isoform X2 [K05858; EC 3.1.4.11]
PLCG2 (102983230): 1-phosphatidylinositol 4,5-bisphosphate phosphodiesterase gamma-2 [K05859; EC 3.1.4.11]
102974857: voltage-dependent anion channel protein 1 [K05862]
VDAC1 (102991951): voltage-dependent anion-selective channel protein 1 isoform X2 [K05862]
102992414: voltage-dependent anion channel protein 1 [K05862]
SLC25A5 (102975203): ADP/ATP translocase 2 [K05863]
SLC25A31 (102978018): ADP/ATP translocase 4 [K05863]
SLC25A6 (102985148): ADP/ATP translocase 3 [K05863]
SLC25A4 (102990817): ADP/ATP translocase 1 [K05863]
102996437: LOW QUALITY PROTEIN: uncharacterized protein LOC102996437 [K05863]
HDAC1 (102991367): histone deacetylase 1 isoform X1 [K06067; EC 3.5.1.98]
HDAC2 (102993806): histone deacetylase 2 isoform X3 [K06067; EC 3.5.1.98]
GP1BA (102979776): platelet glycoprotein Ib alpha chain [K06261]
102987095: integrin alpha-M [K06461]
102990877: low affinity immunoglobulin gamma Fc region receptor III-A isoform X1 [K06463]
ITGB2 (102983789): integrin beta-2 [K06464]
112062432: low affinity immunoglobulin gamma Fc region receptor II-like [K06472]
ITGA2B (102994051): integrin alpha-IIb isoform X5 [K06476]
ITGB3 (102988740): integrin beta-3 isoform X2 [K06493]
SELP (102975503): P-selectin isoform X1 [K06496]
129391345: P-selectin glycoprotein ligand 1-like [K06544]
MTOR (102991493): serine/threonine-protein kinase mTOR isoform X2 [K07203; EC 2.7.11.1]
RAC2 (102990552): ras-related C3 botulinum toxin substrate 2 isoform X1 [K07860]
CYBA (102973615): cytochrome b-245 light chain [K08009]
NCF2 (102987030): neutrophil cytosol factor 2 isoform X1 [K08010]
NCF1 (102982542): neutrophil cytosol factor 1 isoform X2 [K08011]
NCF4 (102993692): neutrophil cytosol factor 4 [K08012]
ATG7 (102996604): ubiquitin-like modifier-activating enzyme ATG7 [K08337]
102979394: peptidyl-prolyl cis-trans isomerase F, mitochondrial [K09565; EC 5.2.1.8]
AQP9 (102987187): aquaporin-9 [K09877]
102974795: C-type lectin domain family 7 member A isoform X1 [K10074]
TLR2 (102976342): toll-like receptor 2 [K10159]
TLR4 (102983076): toll-like receptor 4 isoform X1 [K10160]
TLR8 (102991441): toll-like receptor 8 [K10170]
MPO (102982078): myeloperoxidase [K10789; EC 1.11.2.2]
HMGB1 (102983656): high mobility group protein B1 [K10802]
102976424: histone H2A type 1-like [K11251]
102977259: histone H2A type 1-B [K11251]
102977542: histone H2A type 1 [K11251]
102978667: histone H2A type 1-B [K11251]
H2AJ (102980154): histone H2A.J [K11251]
H2AZ2 (102980685): histone H2A.V [K11251]
102981389: histone H2A type 1-C-like [K11251]
H2AZ1 (102981900): histone H2A.Z [K11251]
MACROH2A2 (102982478): core histone macro-H2A.2 [K11251]
H2AC25 (102983767): histone H2A type 3 [K11251]
102984570: histone H2A type 1-A [K11251]
102986813: histone H2A type 1-H [K11251]
MACROH2A1 (102987354): core histone macro-H2A.1 isoform X1 [K11251]
102987662: histone H2A type 1-D [K11251]
102988406: histone H2A type 1-like [K11251]
102988799: histone H2A type 1-A-like [K11251]
102989541: histone H2A type 1 [K11251]
H2AC21 (102992218): histone H2A type 2-B [K11251]
102992419: histone H2A-Bbd type 2\/3-like [K11251]
H2AC20 (102992497): histone H2A type 2-C [K11251]
102992858: histone H2A type 1-J [K11251]
102994172: histone H2A type 2-A [K11251]
102994718: histone H2A type 1-like isoform X1 [K11251]
H2AC19 (112062231): histone H2A type 2-A [K11251]
112062401: histone H2A-Bbd type 2\/3-like [K11251]
112064343: histone H2A type 1-like [K11251]
112064344: histone H2A type 1-like [K11251]
H2AX (112066902): histone H2AX [K11251]
H2AB1 (114484675): histone H2A-Bbd type 2\/3 [K11251]
102976132: histone H2B type 1-J-like [K11252]
102976460: late histone H2B.L4-like [K11252]
102978947: histone H2B type 1-B-like isoform X1 [K11252]
102981111: histone H2B type 1-C\/E\/F\/G\/I-like [K11252]
H2BC5 (102981944): histone H2B type 1-M [K11252]
H2BC26 (102984042): histone H2B type 3-B [K11252]
102984294: histone H2B type 1-A-like [K11252]
102986055: histone H2B type 1-C\/E\/F\/G\/I-like [K11252]
102986543: histone H2B type 2-E-like [K11252]
102987685: histone H2B type 1-N-like [K11252]
102987948: histone H2B type 1-N [K11252]
102987969: histone H2B type 1-C\/E\/F\/G\/I-like [K11252]
102988681: histone H2B type 1-L [K11252]
102989093: histone H2B type 1-A [K11252]
102989808: histone H2B type 1-L-like [K11252]
H2BC21 (102992781): histone H2B type 2-E [K11252]
102993067: histone H2B type 2-E-like [K11252]
H2BK1 (102993128): histone H2B type 2-K1 [K11252]
102993313: histone H2B type 1-K-like [K11252]
102993331: histone H2B type 2-E-like [K11252]
102993605: histone H2B type 2-F [K11252]
102994440: histone H2B type 1-L-like [K11252]
112062576: late histone H2B.L4-like [K11252]
112062577: late histone H2B.L4-like [K11252]
112062578: histone H2B type W-T-like [K11252]
112062579: uncharacterized protein LOC112062579 [K11252]
112062778: uncharacterized protein LOC112062778 [K11252]
112062779: histone H2B type W-T-like [K11252]
112064346: histone H2B type 1-L [K11252]
102979220: uncharacterized protein LOC102979220 [K11253]
H3-4 (102985182): LOW QUALITY PROTEIN: histone H3.1t [K11253]
102985272: uncharacterized protein LOC102985272 [K11253]
H3-3A (102986070): histone H3.3A [K11253]
102986522: uncharacterized protein LOC102986522 [K11253]
102987057: histone H3.3A [K11253]
102988970: LOW QUALITY PROTEIN: uncharacterized protein LOC102988970 [K11253]
102989262: histone H3.1 [K11253]
102994740: histone H3 [K11253]
102994991: LOW QUALITY PROTEIN: uncharacterized protein LOC102994991 [K11253]
112062230: histone H3 [K11253]
112064328: uncharacterized protein LOC112064328 [K11253]
114484194: uncharacterized protein LOC114484194 [K11253]
114484270: histone H3.1 [K11253]
H3C1 (114484273): histone H3.1 [K11253]
114485274: histone H3 [K11253]
H4C9 (102976718): histone H4 [K11254]
102976986: histone H4 [K11254]
H4C16 (102979676): histone H4 [K11254]
102982687: uncharacterized protein LOC102982687 [K11254]
H4C11 (102987376): histone H4 [K11254]
102993890: histone H4 [K11254]
114484271: histone H4 [K11254]
HAT1 (102988727): histone acetyltransferase type B catalytic subunit isoform X1 [K11303; EC 2.3.1.48]
HDAC3 (102980522): histone deacetylase 3 isoform X1 [K11404; EC 3.5.1.98]
HDAC8 (102976719): histone deacetylase 8 isoform X3 [K11405; EC 3.5.1.98]
HDAC5 (102975738): histone deacetylase 5 isoform X2 [K11406; EC 3.5.1.98]
HDAC4 (102980648): histone deacetylase 4 isoform X4 [K11406; EC 3.5.1.98]
HDAC6 (102977311): histone deacetylase 6 isoform X2 [K11407; EC 3.5.1.98]
HDAC7 (102986231): histone deacetylase 7 isoform X1 [K11408; EC 3.5.1.98]
HDAC9 (102991829): histone deacetylase 9 isoform X14 [K11409; EC 3.5.1.98]
HDAC11 (102980340): histone deacetylase 11 isoform X1 [K11418; EC 3.5.1.98]
102973523: protegrin-5-like [K13916]
102973809: LOW QUALITY PROTEIN: cathelicidin-1-like [K13916]
102992994: cathelicidin-5-like [K13916]
102993821: LOW QUALITY PROTEIN: uncharacterized protein LOC102993821 [K13916]
112064927: antibacterial protein PR-39-like [K13916]
VDAC2 (102995871): voltage-dependent anion-selective channel protein 2 [K15040]
VDAC3 (102975937): voltage-dependent anion-selective channel protein 3 [K15041]
112066461: voltage-dependent anion channel protein 3 [K15041]
HDAC10 (102977243): polyamine deacetylase HDAC10 isoform X4 [K18671; EC 3.5.1.98]
PRKCB (102974383): protein kinase C beta type [K19662; EC 2.7.11.13]
PRKCG (102983841): protein kinase C gamma type [K19663; EC 2.7.11.13]
AGER (102976074): LOW QUALITY PROTEIN: advanced glycosylation end product-specific receptor [K19722]
GSDMD (102995659): gasdermin-D isoform X1 [K20917]
CYBB (102993493): cytochrome b-245 heavy chain [K21421; EC 1.-.-.-]
AZU1 (102978287): azurocidin [K24665]
102986079: protein-arginine deiminase type-4 [K24669; EC 3.5.3.15]
